MapMan bin: Protein biosynthesis > organelle machinery > mitochondrial ribosome > large ribosomal subunit proteome > component mtRPL6
Species: Lolium perenne
Database: MapMan bin assignment (PLAZA 5.0)
Identifier: 17.7.1.1.7
Parent bin: Protein biosynthesis > organelle machinery > mitochondrial ribosome > large ribosomal subunit proteome

Genes assigned to this bin (3):
- V3.Lp_chr4_0G6472
- V3.Lp_chr4_0G6474
- V3.Lp_chr5_0G4962
